MapMan bin: Protein biosynthesis > ribosome biogenesis > rRNA biosynthesis > post-transcriptional rRNA modification > pseudouridylation > H/ACA small nucleolar ribonucleoprotein (snoRNP) rRNA pseudouridylation complex > core component Nop10
Species: Eragrostis curvula
Database: MapMan bin assignment (PLAZA 5.0)
Identifier: 17.1.1.2.2.1.3
Parent bin: Protein biosynthesis > ribosome biogenesis > rRNA biosynthesis > post-transcriptional rRNA modification > pseudouridylation > H/ACA small nucleolar ribonucleoprotein (snoRNP) rRNA pseudouridylation complex

Genes assigned to this bin (1):
- EJB05_20749
